Alanine, aspartate and glutamate metabolism in Bacteroides cutis (metagenomic species pangenome msp_0363)
Subsystem of Gut microbiome atlas model msp_0363, a genome-scale metabolic model of Bacteroides cutis (metagenomic species pangenome msp_0363). It holds 20 reactions.
The model file names no subsystems; reactions are grouped by the subsystem or pathway that their identifiers have in BiGG, VMH, KEGG or MetaCyc, so a group may be only a fragment of its pathway.

reaction | equation | compartment | EC | gene rule | PMID
2-Oxoglutaramate amidohydrolase | H2O + 2-Oxoglutaramate => NH3 + 2-Oxoglutarate | cytosol | 3.5.1.3 | - | -
L-Glutamate:NADP+ oxidoreductase (transaminating) | NADPH + 2-Oxoglutarate + L-Glutamine + H+ => NADP + 2 L-Glutamate | cytosol | 1.4.1.13 | - | -
L-Glutamate:ammonia ligase (ADP-forming) | ATP + NH3 + L-Glutamate => ADP + Phosphate + L-Glutamine + H+ | cytosol | 6.3.1.2 | - | -
L-Glutamine amidohydrolase | H2O + L-Glutamine => NH3 + L-Glutamate | cytosol | 3.5.1.2, 3.5.1.38, 6.3.5.5 | - | -
L-Glutamate 1-carboxy-lyase | L-Glutamate + H+ => CO2 + GABA | cytosol | 4.1.1.15, 4.1.1.19 | - | -
4-Aminobutanoate:2-oxoglutarate aminotransferase | 2-Oxoglutarate + GABA <=> L-Glutamate + 4-Oxobutanoate | cytosol | 2.6.1.19 | - | -
L-Aspartate:2-oxoglutarate aminotransferase | 2-Oxoglutarate + L-Aspartate <=> L-Glutamate + Oxaloacetate | cytosol | 2.6.1.1 | - | -
L-aspartate:L-glutamine amido-ligase (AMP-forming) | H2O + ATP + L-Aspartate + L-Glutamine => PPi + AMP + L-Glutamate + L-Asparagine | cytosol | 6.3.5.4 | - | -
L-Asparagine amidohydrolase | H2O + L-Asparagine => NH3 + L-Aspartate | cytosol | 3.5.1.1, 3.5.1.38 | - | -
L-Aspartic acid:oxygen oxidoreductase (deaminating) | H2O + O2 + L-Aspartate => NH3 + H2O2 + Oxaloacetate | cytosol | 1.4.3.2, 1.4.3.16 | - | -
L-Aspartate 4-carboxy-lyase | L-Aspartate + H+ => CO2 + L-Alanine | cytosol | 4.1.1.12 | - | -
L-Aspartate:ammonia ligase (AMP-forming) | ATP + NH3 + L-Aspartate => PPi + AMP + L-Asparagine | cytosol | 6.3.1.1 | - | -
L-Aspartate ammonia-lyase | L-Aspartate => NH3 + Fumarate | cytosol | 3.5.1.38, 4.3.1.1 | - | -
L-Aspartate racemase | L-Aspartate <=> D-Aspartate | cytosol | 5.1.1.13 | - | -
L-Citrulline:L-aspartate ligase (AMP-forming) | ATP + L-Aspartate + Citrulline <=> PPi + AMP + L-Argininosuccinate | cytosol | 6.3.4.5 | - | -
N-(L-Argininosuccinate) arginie-lyase | L-Argininosuccinate => L-Arginine + Fumarate | cytosol | 4.3.2.1 | - | -
L-Glutamine:D-fructose-6-phosphate aminotransferase (hexose | L-Glutamine + D-fructose-6-phosphate => L-Glutamate + D-Glucosamine phosphate | cytosol | 2.6.1.16 | - | -
L-Glutamate:NADP+ oxidoreductase (deaminating) | NADPH + NH3 + 2-Oxoglutarate + H+ => H2O + NADP + L-Glutamate | cytosol | 1.4.1.3, 1.4.1.4 | - | -
2-Oxosuccinamate amidohydrolase | H2O + 2-Oxosuccinamate => NH3 + Oxaloacetate | cytosol | 3.5.1.3 | - | -
L-Alanine:NAD+ oxidoreductase (deaminating) | NADH + NH3 + Pyruvate + H+ => H2O + NAD + L-Alanine | cytosol | 1.4.1.1 | - | -